# RNA processing > RNA surveillance > mRNA deadenylation-dependent decay > XRN4-exoribonuclease cofactor (LARP1)

Organism: Triticum aestivum
Source: MapMan bin assignment (PLAZA 5.0)

Genes assigned to this bin (3):
- LOC123061045 (la-related protein 1A)
- LOC123069636 (la-related protein 1A)
- LOC123078115 (la-related protein 1A)

Identifier: 16.4.2.4
Parent bin: RNA processing > RNA surveillance > mRNA deadenylation-dependent decay
